Organism: Absidia glauca. Proteins placed by automatic annotation (unreviewed entries).

Sub-pathway: D-glucuronate from myo-inositol
Step 1 of 1: inositol oxygenase (EC 1.13.99.1). Genes: ABSGL_14105.1 scaffold 14385 (A0A168SHF0)
  myo-inositol + O2 = D-glucuronate + H2O + H(+) [RHEA:23696]

Pathway: myo-inositol degradation into D-glucuronate (polyol metabolism) in Absidia glauca.
